Organism: Musa acuminata
Source: PlantRegMap (part 2 of 5)
Method: promoter scan with the factor's binding motif, no further support

Genes with the motif in their promoter, continued:
GSMUA_Achr1G08716_001, GSMUA_Achr1G08720_001, GSMUA_Achr1G08790_001, GSMUA_Achr1G08850_001, GSMUA_Achr1G08880_001, GSMUA_Achr1G08950_001, GSMUA_Achr1G09050_001, GSMUA_Achr1G09080_001, GSMUA_Achr1G09150_001, GSMUA_Achr1G09190_001, GSMUA_Achr1G09210_001, GSMUA_Achr1G09220_001, GSMUA_Achr1G09240_001, GSMUA_Achr1G09360_001, GSMUA_Achr1G09390_001, GSMUA_Achr1G09400_001, GSMUA_Achr1G09700_001, GSMUA_Achr1G09740_001, GSMUA_Achr1G09770_001, GSMUA_Achr1G09790_001, GSMUA_Achr1G09800_001, GSMUA_Achr1G09830_001, GSMUA_Achr1G09840_001, GSMUA_Achr1G09900_001, GSMUA_Achr1G09980_001,
GSMUA_Achr1G10082_001, GSMUA_Achr1G10110_001, GSMUA_Achr1G10120_001, GSMUA_Achr1G10370_001, GSMUA_Achr1G10400_001, GSMUA_Achr1G10450_001, GSMUA_Achr1G10500_001, GSMUA_Achr1G10550_001, GSMUA_Achr1G10570_001, GSMUA_Achr1G10650_001, GSMUA_Achr1G10690_001, GSMUA_Achr1G10950_001, GSMUA_Achr1G11050_001, GSMUA_Achr1G11070_001, GSMUA_Achr1G11080_001, GSMUA_Achr1G11090_001, GSMUA_Achr1G11110_001, GSMUA_Achr1G11150_001, GSMUA_Achr1G11160_001, GSMUA_Achr1G11170_001, GSMUA_Achr1G11200_001, GSMUA_Achr1G11220_001, GSMUA_Achr1G11310_001, GSMUA_Achr1G11400_001, GSMUA_Achr1G11410_001,
GSMUA_Achr1G11450_001, GSMUA_Achr1G11510_001, GSMUA_Achr1G11530_001, GSMUA_Achr1G11550_001, GSMUA_Achr1G11570_001, GSMUA_Achr1G11660_001, GSMUA_Achr1G11820_001, GSMUA_Achr1G11850_001, GSMUA_Achr1G11880_001, GSMUA_Achr1G11940_001, GSMUA_Achr1G12060_001, GSMUA_Achr1G12100_001, GSMUA_Achr1G12110_001, GSMUA_Achr1G12130_001, GSMUA_Achr1G12210_001, GSMUA_Achr1G12310_001, GSMUA_Achr1G12360_001, GSMUA_Achr1G12390_001, GSMUA_Achr1G12410_001, GSMUA_Achr1G12430_001, GSMUA_Achr1G12490_001, GSMUA_Achr1G12600_001, GSMUA_Achr1G12620_001, GSMUA_Achr1G12670_001, GSMUA_Achr1G12760_001,
GSMUA_Achr1G12860_001, GSMUA_Achr1G12870_001, GSMUA_Achr1G12890_001, GSMUA_Achr1G12900_001, GSMUA_Achr1G12910_001, GSMUA_Achr1G12990_001, GSMUA_Achr1G13080_001, GSMUA_Achr1G13170_001, GSMUA_Achr1G13240_001, GSMUA_Achr1G13340_001, GSMUA_Achr1G13350_001, GSMUA_Achr1G13420_001, GSMUA_Achr1G13430_001, GSMUA_Achr1G13440_001, GSMUA_Achr1G13470_001, GSMUA_Achr1G13660_001, GSMUA_Achr1G13830_001, GSMUA_Achr1G13880_001, GSMUA_Achr1G13920_001, GSMUA_Achr1G13930_001, GSMUA_Achr1G13940_001, GSMUA_Achr1G13970_001, GSMUA_Achr1G14050_001, GSMUA_Achr1G14060_001, GSMUA_Achr1G14080_001,
GSMUA_Achr1G14210_001, GSMUA_Achr1G14430_001, GSMUA_Achr1G14490_001, GSMUA_Achr1G14520_001, GSMUA_Achr1G14540_001, GSMUA_Achr1G14560_001, GSMUA_Achr1G14680_001, GSMUA_Achr1G14730_001, GSMUA_Achr1G14840_001, GSMUA_Achr1G14920_001, GSMUA_Achr1G14930_001, GSMUA_Achr1G14990_001, GSMUA_Achr1G15040_001, GSMUA_Achr1G15080_001, GSMUA_Achr1G15380_001, GSMUA_Achr1G15490_001, GSMUA_Achr1G15620_001, GSMUA_Achr1G15650_001, GSMUA_Achr1G15720_001, GSMUA_Achr1G15730_001, GSMUA_Achr1G15740_001, GSMUA_Achr1G15790_001, GSMUA_Achr1G15880_001, GSMUA_Achr1G15920_001, GSMUA_Achr1G15950_001,
GSMUA_Achr1G15990_001, GSMUA_Achr1G16040_001, GSMUA_Achr1G16050_001, GSMUA_Achr1G16210_001, GSMUA_Achr1G16250_001, GSMUA_Achr1G16252_001, GSMUA_Achr1G16280_001, GSMUA_Achr1G16550_001, GSMUA_Achr1G16810_001, GSMUA_Achr1G16820_001, GSMUA_Achr1G16930_001, GSMUA_Achr1G16980_001, GSMUA_Achr1G17040_001, GSMUA_Achr1G17270_001, GSMUA_Achr1G17320_001, GSMUA_Achr1G17370_001, GSMUA_Achr1G17440_001, GSMUA_Achr1G17590_001, GSMUA_Achr1G17630_001, GSMUA_Achr1G17670_001, GSMUA_Achr1G17680_001, GSMUA_Achr1G17750_001, GSMUA_Achr1G17790_001, GSMUA_Achr1G17800_001, GSMUA_Achr1G17830_001,
GSMUA_Achr1G17840_001, GSMUA_Achr1G17900_001, GSMUA_Achr1G17930_001, GSMUA_Achr1G17940_001, GSMUA_Achr1G17980_001, GSMUA_Achr1G18260_001, GSMUA_Achr1G18270_001, GSMUA_Achr1G18290_001, GSMUA_Achr1G18330_001, GSMUA_Achr1G18430_001, GSMUA_Achr1G18440_001, GSMUA_Achr1G18540_001, GSMUA_Achr1G18570_001, GSMUA_Achr1G18650_001, GSMUA_Achr1G18662_001, GSMUA_Achr1G18680_001, GSMUA_Achr1G18690_001, GSMUA_Achr1G18730_001, GSMUA_Achr1G18790_001, GSMUA_Achr1G18880_001, GSMUA_Achr1G18920_001, GSMUA_Achr1G18930_001, GSMUA_Achr1G18940_001, GSMUA_Achr1G19430_001, GSMUA_Achr1G19470_001,
GSMUA_Achr1G19520_001, GSMUA_Achr1G19700_001, GSMUA_Achr1G19710_001, GSMUA_Achr1G19790_001, GSMUA_Achr1G19800_001, GSMUA_Achr1G19810_001, GSMUA_Achr1G19820_001, GSMUA_Achr1G19840_001, GSMUA_Achr1G19850_001, GSMUA_Achr1G19870_001, GSMUA_Achr1G19930_001, GSMUA_Achr1G20110_001, GSMUA_Achr1G20160_001, GSMUA_Achr1G20220_001, GSMUA_Achr1G20370_001, GSMUA_Achr1G20410_001, GSMUA_Achr1G20460_001, GSMUA_Achr1G20540_001, GSMUA_Achr1G20560_001, GSMUA_Achr1G20580_001, GSMUA_Achr1G20600_001, GSMUA_Achr1G20610_001, GSMUA_Achr1G20620_001, GSMUA_Achr1G20630_001, GSMUA_Achr1G20660_001,
GSMUA_Achr1G20670_001, GSMUA_Achr1G20720_001, GSMUA_Achr1G20740_001, GSMUA_Achr1G20760_001, GSMUA_Achr1G20770_001, GSMUA_Achr1G20960_001, GSMUA_Achr1G21040_001, GSMUA_Achr1G21220_001, GSMUA_Achr1G21280_001, GSMUA_Achr1G21290_001, GSMUA_Achr1G21300_001, GSMUA_Achr1G21390_001, GSMUA_Achr1G21560_001, GSMUA_Achr1G21580_001, GSMUA_Achr1G21590_001, GSMUA_Achr1G21650_001, GSMUA_Achr1G21750_001, GSMUA_Achr1G21830_001, GSMUA_Achr1G21890_001, GSMUA_Achr1G21970_001, GSMUA_Achr1G22180_001, GSMUA_Achr1G22230_001, GSMUA_Achr1G22300_001, GSMUA_Achr1G22410_001, GSMUA_Achr1G22420_001,
GSMUA_Achr1G22450_001, GSMUA_Achr1G22560_001, GSMUA_Achr1G22600_001, GSMUA_Achr1G22790_001, GSMUA_Achr1G22800_001, GSMUA_Achr1G22830_001, GSMUA_Achr1G22840_001, GSMUA_Achr1G22860_001, GSMUA_Achr1G22870_001, GSMUA_Achr1G22900_001, GSMUA_Achr1G23030_001, GSMUA_Achr1G23110_001, GSMUA_Achr1G23140_001, GSMUA_Achr1G23200_001, GSMUA_Achr1G23250_001, GSMUA_Achr1G23260_001, GSMUA_Achr1G23290_001, GSMUA_Achr1G23480_001, GSMUA_Achr1G23550_001, GSMUA_Achr1G23580_001, GSMUA_Achr1G23650_001, GSMUA_Achr1G23730_001, GSMUA_Achr1G23850_001, GSMUA_Achr1G24020_001, GSMUA_Achr1G24060_001,
GSMUA_Achr1G24140_001, GSMUA_Achr1G24190_001, GSMUA_Achr1G24240_001, GSMUA_Achr1G24290_001, GSMUA_Achr1G24310_001, GSMUA_Achr1G24330_001, GSMUA_Achr1G24400_001, GSMUA_Achr1G24420_001, GSMUA_Achr1G24440_001, GSMUA_Achr1G24730_001, GSMUA_Achr1G24830_001, GSMUA_Achr1G24940_001, GSMUA_Achr1G25180_001, GSMUA_Achr1G25190_001, GSMUA_Achr1G25200_001, GSMUA_Achr1G25230_001, GSMUA_Achr1G25240_001, GSMUA_Achr1G25390_001, GSMUA_Achr1G25410_001, GSMUA_Achr1G25430_001, GSMUA_Achr1G25450_001, GSMUA_Achr1G25500_001, GSMUA_Achr1G25540_001, GSMUA_Achr1G25630_001, GSMUA_Achr1G25670_001,
GSMUA_Achr1G25720_001, GSMUA_Achr1G25750_001, GSMUA_Achr1G25820_001, GSMUA_Achr1G25890_001, GSMUA_Achr1G25892_001, GSMUA_Achr1G25910_001, GSMUA_Achr1G26020_001, GSMUA_Achr1G26080_001, GSMUA_Achr1G26120_001, GSMUA_Achr1G26220_001, GSMUA_Achr1G26300_001, GSMUA_Achr1G26390_001, GSMUA_Achr1G26410_001, GSMUA_Achr1G26550_001, GSMUA_Achr1G26650_001, GSMUA_Achr1G26690_001, GSMUA_Achr1G26710_001, GSMUA_Achr1G26740_001, GSMUA_Achr1G26780_001, GSMUA_Achr1G26900_001, GSMUA_Achr1G27030_001, GSMUA_Achr1G27070_001, GSMUA_Achr1G27080_001, GSMUA_Achr1G27090_001, GSMUA_Achr1G27100_001,
GSMUA_Achr1G27290_001, GSMUA_Achr1G27340_001, GSMUA_Achr1G27450_001, GSMUA_Achr1G27480_001, GSMUA_Achr1G27510_001, GSMUA_Achr1G27720_001, GSMUA_Achr1G27810_001, GSMUA_Achr1G27890_001, GSMUA_Achr1G27920_001, GSMUA_Achr1G27930_001, GSMUA_Achr1G27960_001, GSMUA_Achr1G27970_001, GSMUA_Achr1G28020_001, GSMUA_Achr1G28110_001, GSMUA_Achr1G28140_001, GSMUA_Achr2G00020_001, GSMUA_Achr2G00210_001, GSMUA_Achr2G00240_001, GSMUA_Achr2G00300_001, GSMUA_Achr2G00310_001, GSMUA_Achr2G00370_001, GSMUA_Achr2G00520_001, GSMUA_Achr2G00580_001, GSMUA_Achr2G00590_001, GSMUA_Achr2G00640_001,
GSMUA_Achr2G00680_001, GSMUA_Achr2G00750_001, GSMUA_Achr2G00770_001, GSMUA_Achr2G00890_001, GSMUA_Achr2G00900_001, GSMUA_Achr2G00920_001, GSMUA_Achr2G00990_001, GSMUA_Achr2G01080_001, GSMUA_Achr2G01220_001, GSMUA_Achr2G01230_001, GSMUA_Achr2G01290_001, GSMUA_Achr2G01360_001, GSMUA_Achr2G01410_001, GSMUA_Achr2G01660_001, GSMUA_Achr2G01720_001, GSMUA_Achr2G01860_001, GSMUA_Achr2G01960_001, GSMUA_Achr2G02030_001, GSMUA_Achr2G02040_001, GSMUA_Achr2G02070_001, GSMUA_Achr2G02080_001, GSMUA_Achr2G02090_001, GSMUA_Achr2G02100_001, GSMUA_Achr2G02170_001, GSMUA_Achr2G02180_001,
GSMUA_Achr2G02280_001, GSMUA_Achr2G02330_001, GSMUA_Achr2G02340_001, GSMUA_Achr2G02360_001, GSMUA_Achr2G02380_001, GSMUA_Achr2G02420_001, GSMUA_Achr2G02450_001, GSMUA_Achr2G02480_001, GSMUA_Achr2G02510_001, GSMUA_Achr2G02530_001, GSMUA_Achr2G02570_001, GSMUA_Achr2G02940_001, GSMUA_Achr2G02990_001, GSMUA_Achr2G03110_001, GSMUA_Achr2G03150_001, GSMUA_Achr2G03160_001, GSMUA_Achr2G03170_001, GSMUA_Achr2G03190_001, GSMUA_Achr2G03220_001, GSMUA_Achr2G03240_001, GSMUA_Achr2G03360_001, GSMUA_Achr2G03380_001, GSMUA_Achr2G03490_001, GSMUA_Achr2G03520_001, GSMUA_Achr2G03570_001,
GSMUA_Achr2G03600_001, GSMUA_Achr2G03660_001, GSMUA_Achr2G03680_001, GSMUA_Achr2G03760_001, GSMUA_Achr2G03870_001, GSMUA_Achr2G03900_001, GSMUA_Achr2G03910_001, GSMUA_Achr2G03920_001, GSMUA_Achr2G04010_001, GSMUA_Achr2G04020_001, GSMUA_Achr2G04030_001, GSMUA_Achr2G04130_001, GSMUA_Achr2G04230_001, GSMUA_Achr2G04300_001, GSMUA_Achr2G04400_001, GSMUA_Achr2G04430_001, GSMUA_Achr2G04540_001, GSMUA_Achr2G04570_001, GSMUA_Achr2G04580_001, GSMUA_Achr2G04590_001, GSMUA_Achr2G04800_001, GSMUA_Achr2G04850_001, GSMUA_Achr2G04920_001, GSMUA_Achr2G04960_001, GSMUA_Achr2G05010_001,
GSMUA_Achr2G05060_001, GSMUA_Achr2G05090_001, GSMUA_Achr2G05230_001, GSMUA_Achr2G05280_001, GSMUA_Achr2G05320_001, GSMUA_Achr2G05350_001, GSMUA_Achr2G05360_001, GSMUA_Achr2G05380_001, GSMUA_Achr2G05460_001, GSMUA_Achr2G05590_001, GSMUA_Achr2G05600_001, GSMUA_Achr2G05680_001, GSMUA_Achr2G05900_001, GSMUA_Achr2G05940_001, GSMUA_Achr2G05970_001, GSMUA_Achr2G05980_001, GSMUA_Achr2G05990_001, GSMUA_Achr2G06010_001, GSMUA_Achr2G06100_001, GSMUA_Achr2G06110_001, GSMUA_Achr2G06120_001, GSMUA_Achr2G06160_001, GSMUA_Achr2G06170_001, GSMUA_Achr2G06230_001, GSMUA_Achr2G06270_001,
GSMUA_Achr2G06280_001, GSMUA_Achr2G06290_001, GSMUA_Achr2G06310_001, GSMUA_Achr2G06330_001, GSMUA_Achr2G06340_001, GSMUA_Achr2G06360_001, GSMUA_Achr2G06380_001, GSMUA_Achr2G06400_001, GSMUA_Achr2G06450_001, GSMUA_Achr2G06520_001, GSMUA_Achr2G06600_001, GSMUA_Achr2G06630_001, GSMUA_Achr2G06690_001, GSMUA_Achr2G06760_001, GSMUA_Achr2G06950_001, GSMUA_Achr2G07010_001, GSMUA_Achr2G07060_001, GSMUA_Achr2G07180_001, GSMUA_Achr2G07200_001, GSMUA_Achr2G07220_001, GSMUA_Achr2G07240_001, GSMUA_Achr2G07250_001, GSMUA_Achr2G07260_001, GSMUA_Achr2G07270_001, GSMUA_Achr2G07300_001,
GSMUA_Achr2G07360_001, GSMUA_Achr2G07380_001, GSMUA_Achr2G07590_001, GSMUA_Achr2G07730_001, GSMUA_Achr2G07790_001, GSMUA_Achr2G07800_001, GSMUA_Achr2G07850_001, GSMUA_Achr2G07880_001, GSMUA_Achr2G08020_001, GSMUA_Achr2G08100_001, GSMUA_Achr2G08220_001, GSMUA_Achr2G08500_001, GSMUA_Achr2G08580_001, GSMUA_Achr2G08680_001, GSMUA_Achr2G08790_001, GSMUA_Achr2G08840_001, GSMUA_Achr2G08940_001, GSMUA_Achr2G08960_001, GSMUA_Achr2G09000_001, GSMUA_Achr2G09010_001, GSMUA_Achr2G09050_001, GSMUA_Achr2G09060_001, GSMUA_Achr2G09110_001, GSMUA_Achr2G09160_001, GSMUA_Achr2G09180_001,
GSMUA_Achr2G09190_001, GSMUA_Achr2G09210_001, GSMUA_Achr2G09220_001, GSMUA_Achr2G09250_001, GSMUA_Achr2G09350_001, GSMUA_Achr2G09370_001, GSMUA_Achr2G09380_001, GSMUA_Achr2G09480_001, GSMUA_Achr2G09520_001, GSMUA_Achr2G09790_001, GSMUA_Achr2G09860_001, GSMUA_Achr2G10140_001, GSMUA_Achr2G10160_001, GSMUA_Achr2G10450_001, GSMUA_Achr2G10480_001, GSMUA_Achr2G10490_001, GSMUA_Achr2G10500_001, GSMUA_Achr2G10510_001, GSMUA_Achr2G10520_001, GSMUA_Achr2G10570_001, GSMUA_Achr2G10580_001, GSMUA_Achr2G10630_001, GSMUA_Achr2G10690_001, GSMUA_Achr2G11190_001, GSMUA_Achr2G11240_001,
GSMUA_Achr2G11250_001, GSMUA_Achr2G11270_001, GSMUA_Achr2G11340_001, GSMUA_Achr2G11350_001, GSMUA_Achr2G11360_001, GSMUA_Achr2G11580_001, GSMUA_Achr2G11680_001, GSMUA_Achr2G11800_001, GSMUA_Achr2G11850_001, GSMUA_Achr2G11880_001, GSMUA_Achr2G11890_001, GSMUA_Achr2G12040_001, GSMUA_Achr2G12090_001, GSMUA_Achr2G12110_001, GSMUA_Achr2G12130_001, GSMUA_Achr2G12210_001, GSMUA_Achr2G12300_001, GSMUA_Achr2G12340_001, GSMUA_Achr2G12380_001, GSMUA_Achr2G12420_001, GSMUA_Achr2G12470_001, GSMUA_Achr2G12510_001, GSMUA_Achr2G12620_001, GSMUA_Achr2G12640_001, GSMUA_Achr2G12650_001,
GSMUA_Achr2G12670_001, GSMUA_Achr2G12820_001, GSMUA_Achr2G12870_001, GSMUA_Achr2G12900_001, GSMUA_Achr2G12970_001, GSMUA_Achr2G12980_001, GSMUA_Achr2G13050_001, GSMUA_Achr2G13140_001, GSMUA_Achr2G13170_001, GSMUA_Achr2G13190_001, GSMUA_Achr2G13200_001, GSMUA_Achr2G13280_001, GSMUA_Achr2G13350_001, GSMUA_Achr2G13360_001, GSMUA_Achr2G13450_001, GSMUA_Achr2G13520_001, GSMUA_Achr2G13530_001, GSMUA_Achr2G13550_001, GSMUA_Achr2G13620_001, GSMUA_Achr2G13760_001, GSMUA_Achr2G13770_001, GSMUA_Achr2G13930_001, GSMUA_Achr2G14000_001, GSMUA_Achr2G14030_001, GSMUA_Achr2G14120_001,
GSMUA_Achr2G14170_001, GSMUA_Achr2G14290_001, GSMUA_Achr2G14340_001, GSMUA_Achr2G14420_001, GSMUA_Achr2G14540_001, GSMUA_Achr2G14580_001, GSMUA_Achr2G14640_001, GSMUA_Achr2G14660_001, GSMUA_Achr2G14670_001, GSMUA_Achr2G14800_001, GSMUA_Achr2G14900_001, GSMUA_Achr2G14930_001, GSMUA_Achr2G14940_001, GSMUA_Achr2G14960_001, GSMUA_Achr2G15030_001, GSMUA_Achr2G15040_001, GSMUA_Achr2G15140_001, GSMUA_Achr2G15180_001, GSMUA_Achr2G15200_001, GSMUA_Achr2G15230_001, GSMUA_Achr2G15320_001, GSMUA_Achr2G15360_001, GSMUA_Achr2G15470_001, GSMUA_Achr2G15550_001, GSMUA_Achr2G15620_001,
GSMUA_Achr2G15630_001, GSMUA_Achr2G15700_001, GSMUA_Achr2G15710_001, GSMUA_Achr2G15760_001, GSMUA_Achr2G15770_001, GSMUA_Achr2G15780_001, GSMUA_Achr2G15870_001, GSMUA_Achr2G15940_001, GSMUA_Achr2G16000_001, GSMUA_Achr2G16060_001, GSMUA_Achr2G16100_001, GSMUA_Achr2G16360_001, GSMUA_Achr2G16400_001, GSMUA_Achr2G16450_001, GSMUA_Achr2G16580_001, GSMUA_Achr2G16610_001, GSMUA_Achr2G16620_001, GSMUA_Achr2G16660_001, GSMUA_Achr2G16700_001, GSMUA_Achr2G16720_001, GSMUA_Achr2G16980_001, GSMUA_Achr2G17050_001, GSMUA_Achr2G17060_001, GSMUA_Achr2G17120_001, GSMUA_Achr2G17140_001,
GSMUA_Achr2G17150_001, GSMUA_Achr2G17160_001, GSMUA_Achr2G17210_001, GSMUA_Achr2G17220_001, GSMUA_Achr2G17230_001, GSMUA_Achr2G17232_001, GSMUA_Achr2G17233_001, GSMUA_Achr2G17332_001, GSMUA_Achr2G17380_001, GSMUA_Achr2G17520_001, GSMUA_Achr2G17580_001, GSMUA_Achr2G17650_001, GSMUA_Achr2G17680_001, GSMUA_Achr2G17690_001, GSMUA_Achr2G17710_001, GSMUA_Achr2G17720_001, GSMUA_Achr2G17730_001, GSMUA_Achr2G17750_001, GSMUA_Achr2G17880_001, GSMUA_Achr2G17890_001, GSMUA_Achr2G17960_001, GSMUA_Achr2G18010_001, GSMUA_Achr2G18060_001, GSMUA_Achr2G18150_001, GSMUA_Achr2G18170_001,
GSMUA_Achr2G18220_001, GSMUA_Achr2G18230_001, GSMUA_Achr2G18320_001, GSMUA_Achr2G18350_001, GSMUA_Achr2G18360_001, GSMUA_Achr2G18370_001, GSMUA_Achr2G18430_001, GSMUA_Achr2G18540_001, GSMUA_Achr2G18670_001, GSMUA_Achr2G18830_001, GSMUA_Achr2G18920_001, GSMUA_Achr2G18970_001, GSMUA_Achr2G19050_001, GSMUA_Achr2G19190_001, GSMUA_Achr2G19350_001, GSMUA_Achr2G19380_001, GSMUA_Achr2G19390_001, GSMUA_Achr2G19410_001, GSMUA_Achr2G19450_001, GSMUA_Achr2G19470_001, GSMUA_Achr2G19510_001, GSMUA_Achr2G19560_001, GSMUA_Achr2G19700_001, GSMUA_Achr2G19720_001, GSMUA_Achr2G19750_001,
GSMUA_Achr2G19810_001, GSMUA_Achr2G19920_001, GSMUA_Achr2G19940_001, GSMUA_Achr2G19990_001, GSMUA_Achr2G20060_001, GSMUA_Achr2G20100_001, GSMUA_Achr2G20140_001, GSMUA_Achr2G20200_001, GSMUA_Achr2G20270_001, GSMUA_Achr2G20300_001, GSMUA_Achr2G20340_001, GSMUA_Achr2G20350_001, GSMUA_Achr2G20440_001, GSMUA_Achr2G20650_001, GSMUA_Achr2G20710_001, GSMUA_Achr2G20720_001, GSMUA_Achr2G20850_001, GSMUA_Achr2G20910_001, GSMUA_Achr2G20930_001, GSMUA_Achr2G21030_001, GSMUA_Achr2G21060_001, GSMUA_Achr2G21280_001, GSMUA_Achr2G21310_001, GSMUA_Achr2G21320_001, GSMUA_Achr2G21420_001,
GSMUA_Achr2G21530_001, GSMUA_Achr2G21540_001, GSMUA_Achr2G21670_001, GSMUA_Achr2G21720_001, GSMUA_Achr2G22020_001, GSMUA_Achr2G22030_001, GSMUA_Achr2G22060_001, GSMUA_Achr2G22070_001, GSMUA_Achr2G22080_001, GSMUA_Achr2G22120_001, GSMUA_Achr2G22130_001, GSMUA_Achr2G22140_001, GSMUA_Achr2G22160_001, GSMUA_Achr2G22190_001, GSMUA_Achr2G22240_001, GSMUA_Achr2G22260_001, GSMUA_Achr2G22340_001, GSMUA_Achr2G22400_001, GSMUA_Achr2G22470_001, GSMUA_Achr2G22510_001, GSMUA_Achr2G22530_001, GSMUA_Achr2G22620_001, GSMUA_Achr2G22630_001, GSMUA_Achr2G22680_001, GSMUA_Achr2G22810_001,
GSMUA_Achr2G22880_001, GSMUA_Achr2G22940_001, GSMUA_Achr2G23050_001, GSMUA_Achr2G23190_001, GSMUA_Achr2G23200_001, GSMUA_Achr2G23220_001, GSMUA_Achr3G00090_001, GSMUA_Achr3G00140_001, GSMUA_Achr3G00200_001, GSMUA_Achr3G00220_001, GSMUA_Achr3G00320_001, GSMUA_Achr3G00370_001, GSMUA_Achr3G00530_001, GSMUA_Achr3G00550_001, GSMUA_Achr3G00560_001, GSMUA_Achr3G00630_001, GSMUA_Achr3G00690_001, GSMUA_Achr3G00870_001, GSMUA_Achr3G01060_001, GSMUA_Achr3G01110_001, GSMUA_Achr3G01120_001, GSMUA_Achr3G01170_001, GSMUA_Achr3G01330_001, GSMUA_Achr3G01360_001, GSMUA_Achr3G01470_001,
GSMUA_Achr3G01490_001, GSMUA_Achr3G01500_001, GSMUA_Achr3G01630_001, GSMUA_Achr3G01640_001, GSMUA_Achr3G01670_001, GSMUA_Achr3G01720_001, GSMUA_Achr3G01770_001, GSMUA_Achr3G01840_001, GSMUA_Achr3G01930_001, GSMUA_Achr3G02020_001, GSMUA_Achr3G02050_001, GSMUA_Achr3G02070_001, GSMUA_Achr3G02140_001, GSMUA_Achr3G02160_001, GSMUA_Achr3G02230_001, GSMUA_Achr3G02240_001, GSMUA_Achr3G02320_001, GSMUA_Achr3G02440_001, GSMUA_Achr3G02460_001, GSMUA_Achr3G02520_001, GSMUA_Achr3G02580_001, GSMUA_Achr3G02590_001, GSMUA_Achr3G02730_001, GSMUA_Achr3G02880_001, GSMUA_Achr3G02910_001,
GSMUA_Achr3G03010_001, GSMUA_Achr3G03030_001, GSMUA_Achr3G03050_001, GSMUA_Achr3G03080_001, GSMUA_Achr3G03150_001, GSMUA_Achr3G03210_001, GSMUA_Achr3G03220_001, GSMUA_Achr3G03230_001, GSMUA_Achr3G03290_001, GSMUA_Achr3G03380_001, GSMUA_Achr3G03420_001, GSMUA_Achr3G03440_001, GSMUA_Achr3G03480_001, GSMUA_Achr3G03540_001, GSMUA_Achr3G03680_001, GSMUA_Achr3G03810_001, GSMUA_Achr3G03830_001, GSMUA_Achr3G03990_001, GSMUA_Achr3G04090_001, GSMUA_Achr3G04220_001, GSMUA_Achr3G04250_001, GSMUA_Achr3G04440_001, GSMUA_Achr3G04540_001, GSMUA_Achr3G04550_001, GSMUA_Achr3G04560_001,
GSMUA_Achr3G04580_001, GSMUA_Achr3G04660_001, GSMUA_Achr3G04840_001, GSMUA_Achr3G04920_001, GSMUA_Achr3G04990_001, GSMUA_Achr3G05010_001, GSMUA_Achr3G05020_001, GSMUA_Achr3G05110_001, GSMUA_Achr3G05120_001, GSMUA_Achr3G05220_001, GSMUA_Achr3G05270_001, GSMUA_Achr3G05350_001, GSMUA_Achr3G05460_001, GSMUA_Achr3G05480_001, GSMUA_Achr3G05530_001, GSMUA_Achr3G05570_001, GSMUA_Achr3G05610_001, GSMUA_Achr3G05670_001, GSMUA_Achr3G05760_001, GSMUA_Achr3G05840_001, GSMUA_Achr3G05880_001, GSMUA_Achr3G05940_001, GSMUA_Achr3G05970_001, GSMUA_Achr3G06020_001, GSMUA_Achr3G06040_001,
GSMUA_Achr3G06050_001, GSMUA_Achr3G06060_001, GSMUA_Achr3G06140_001, GSMUA_Achr3G06200_001, GSMUA_Achr3G06210_001, GSMUA_Achr3G06240_001, GSMUA_Achr3G06260_001, GSMUA_Achr3G06380_001, GSMUA_Achr3G06390_001, GSMUA_Achr3G06530_001, GSMUA_Achr3G06610_001, GSMUA_Achr3G06630_001, GSMUA_Achr3G06640_001, GSMUA_Achr3G06660_001, GSMUA_Achr3G06770_001, GSMUA_Achr3G06790_001, GSMUA_Achr3G06810_001, GSMUA_Achr3G06830_001, GSMUA_Achr3G06950_001, GSMUA_Achr3G07020_001, GSMUA_Achr3G07150_001, GSMUA_Achr3G07180_001, GSMUA_Achr3G07250_001, GSMUA_Achr3G07280_001, GSMUA_Achr3G07350_001,
GSMUA_Achr3G07410_001, GSMUA_Achr3G07440_001, GSMUA_Achr3G07630_001, GSMUA_Achr3G07720_001, GSMUA_Achr3G07730_001, GSMUA_Achr3G07830_001, GSMUA_Achr3G07840_001, GSMUA_Achr3G07850_001, GSMUA_Achr3G07860_001, GSMUA_Achr3G07990_001, GSMUA_Achr3G08390_001, GSMUA_Achr3G08440_001, GSMUA_Achr3G08470_001, GSMUA_Achr3G08480_001, GSMUA_Achr3G08640_001, GSMUA_Achr3G08680_001, GSMUA_Achr3G08720_001, GSMUA_Achr3G08740_001, GSMUA_Achr3G08780_001, GSMUA_Achr3G08820_001, GSMUA_Achr3G08830_001, GSMUA_Achr3G08860_001, GSMUA_Achr3G08870_001, GSMUA_Achr3G08970_001, GSMUA_Achr3G09020_001,
GSMUA_Achr3G09070_001, GSMUA_Achr3G09140_001, GSMUA_Achr3G09190_001, GSMUA_Achr3G09210_001, GSMUA_Achr3G09290_001, GSMUA_Achr3G09300_001, GSMUA_Achr3G09310_001, GSMUA_Achr3G09380_001, GSMUA_Achr3G09470_001, GSMUA_Achr3G09540_001, GSMUA_Achr3G09590_001, GSMUA_Achr3G09620_001, GSMUA_Achr3G09670_001, GSMUA_Achr3G09770_001, GSMUA_Achr3G09960_001, GSMUA_Achr3G10000_001, GSMUA_Achr3G10010_001, GSMUA_Achr3G10070_001, GSMUA_Achr3G10100_001, GSMUA_Achr3G10110_001, GSMUA_Achr3G10210_001, GSMUA_Achr3G10330_001, GSMUA_Achr3G10380_001, GSMUA_Achr3G10400_001, GSMUA_Achr3G10430_001,
GSMUA_Achr3G10670_001, GSMUA_Achr3G10710_001, GSMUA_Achr3G10730_001, GSMUA_Achr3G10850_001, GSMUA_Achr3G10880_001, GSMUA_Achr3G11110_001, GSMUA_Achr3G11120_001, GSMUA_Achr3G11130_001, GSMUA_Achr3G11140_001, GSMUA_Achr3G11240_001, GSMUA_Achr3G11280_001, GSMUA_Achr3G11290_001, GSMUA_Achr3G11300_001, GSMUA_Achr3G11320_001, GSMUA_Achr3G11470_001, GSMUA_Achr3G11500_001, GSMUA_Achr3G11560_001, GSMUA_Achr3G11620_001, GSMUA_Achr3G11720_001, GSMUA_Achr3G11750_001, GSMUA_Achr3G11820_001, GSMUA_Achr3G11870_001, GSMUA_Achr3G11990_001, GSMUA_Achr3G12120_001, GSMUA_Achr3G12140_001,
GSMUA_Achr3G12200_001, GSMUA_Achr3G12250_001, GSMUA_Achr3G12290_001, GSMUA_Achr3G12320_001, GSMUA_Achr3G12330_001, GSMUA_Achr3G12380_001, GSMUA_Achr3G12390_001, GSMUA_Achr3G12482_001, GSMUA_Achr3G12510_001, GSMUA_Achr3G12550_001, GSMUA_Achr3G12560_001, GSMUA_Achr3G12660_001, GSMUA_Achr3G12840_001, GSMUA_Achr3G12880_001, GSMUA_Achr3G12920_001, GSMUA_Achr3G12960_001, GSMUA_Achr3G13000_001, GSMUA_Achr3G13030_001, GSMUA_Achr3G13070_001, GSMUA_Achr3G13090_001, GSMUA_Achr3G13110_001, GSMUA_Achr3G13120_001, GSMUA_Achr3G13150_001, GSMUA_Achr3G13200_001, GSMUA_Achr3G13230_001,
GSMUA_Achr3G13240_001, GSMUA_Achr3G13290_001, GSMUA_Achr3G13310_001, GSMUA_Achr3G13320_001, GSMUA_Achr3G13380_001, GSMUA_Achr3G13410_001, GSMUA_Achr3G13470_001, GSMUA_Achr3G13510_001, GSMUA_Achr3G13550_001, GSMUA_Achr3G13630_001, GSMUA_Achr3G13670_001, GSMUA_Achr3G13690_001, GSMUA_Achr3G13700_001, GSMUA_Achr3G13710_001, GSMUA_Achr3G13720_001, GSMUA_Achr3G13730_001, GSMUA_Achr3G13850_001, GSMUA_Achr3G13940_001, GSMUA_Achr3G13960_001, GSMUA_Achr3G13990_001, GSMUA_Achr3G14010_001, GSMUA_Achr3G14190_001, GSMUA_Achr3G14250_001, GSMUA_Achr3G14270_001, GSMUA_Achr3G14280_001,
GSMUA_Achr3G14300_001, GSMUA_Achr3G14340_001, GSMUA_Achr3G14410_001, GSMUA_Achr3G14420_001, GSMUA_Achr3G14530_001, GSMUA_Achr3G14550_001, GSMUA_Achr3G14560_001, GSMUA_Achr3G14570_001, GSMUA_Achr3G14580_001, GSMUA_Achr3G14600_001, GSMUA_Achr3G14720_001, GSMUA_Achr3G14740_001, GSMUA_Achr3G14800_001, GSMUA_Achr3G14840_001, GSMUA_Achr3G15010_001, GSMUA_Achr3G15020_001, GSMUA_Achr3G15140_001, GSMUA_Achr3G15370_001, GSMUA_Achr3G15420_001, GSMUA_Achr3G15430_001, GSMUA_Achr3G15570_001, GSMUA_Achr3G15580_001, GSMUA_Achr3G15610_001, GSMUA_Achr3G15660_001, GSMUA_Achr3G15680_001,
GSMUA_Achr3G15760_001, GSMUA_Achr3G15970_001, GSMUA_Achr3G16040_001, GSMUA_Achr3G16150_001, GSMUA_Achr3G16320_001, GSMUA_Achr3G16360_001, GSMUA_Achr3G16380_001, GSMUA_Achr3G16560_001, GSMUA_Achr3G16580_001, GSMUA_Achr3G16620_001, GSMUA_Achr3G16640_001, GSMUA_Achr3G16660_001, GSMUA_Achr3G16670_001, GSMUA_Achr3G16700_001, GSMUA_Achr3G16910_001, GSMUA_Achr3G17070_001, GSMUA_Achr3G17110_001, GSMUA_Achr3G17130_001, GSMUA_Achr3G17170_001, GSMUA_Achr3G17190_001, GSMUA_Achr3G17280_001, GSMUA_Achr3G17330_001, GSMUA_Achr3G17440_001, GSMUA_Achr3G17550_001, GSMUA_Achr3G17610_001,
GSMUA_Achr3G17630_001, GSMUA_Achr3G17640_001, GSMUA_Achr3G17760_001, GSMUA_Achr3G17780_001, GSMUA_Achr3G17910_001, GSMUA_Achr3G17930_001, GSMUA_Achr3G17940_001, GSMUA_Achr3G17960_001, GSMUA_Achr3G18000_001, GSMUA_Achr3G18030_001, GSMUA_Achr3G18140_001, GSMUA_Achr3G18150_001, GSMUA_Achr3G18170_001, GSMUA_Achr3G18200_001, GSMUA_Achr3G18270_001, GSMUA_Achr3G18290_001, GSMUA_Achr3G18350_001, GSMUA_Achr3G18530_001, GSMUA_Achr3G18540_001, GSMUA_Achr3G18570_001, GSMUA_Achr3G18620_001, GSMUA_Achr3G18690_001, GSMUA_Achr3G18700_001, GSMUA_Achr3G18710_001, GSMUA_Achr3G18730_001,
GSMUA_Achr3G18750_001, GSMUA_Achr3G18830_001, GSMUA_Achr3G18850_001, GSMUA_Achr3G18870_001, GSMUA_Achr3G18876_001, GSMUA_Achr3G18900_001, GSMUA_Achr3G19020_001, GSMUA_Achr3G19060_001, GSMUA_Achr3G19130_001, GSMUA_Achr3G19170_001, GSMUA_Achr3G19240_001, GSMUA_Achr3G19270_001, GSMUA_Achr3G19370_001, GSMUA_Achr3G19410_001, GSMUA_Achr3G19440_001, GSMUA_Achr3G19480_001, GSMUA_Achr3G19530_001, GSMUA_Achr3G19540_001, GSMUA_Achr3G19590_001, GSMUA_Achr3G19620_001, GSMUA_Achr3G19640_001, GSMUA_Achr3G19650_001, GSMUA_Achr3G19670_001, GSMUA_Achr3G19810_001, GSMUA_Achr3G19850_001,
GSMUA_Achr3G20150_001, GSMUA_Achr3G20160_001, GSMUA_Achr3G20180_001, GSMUA_Achr3G20210_001, GSMUA_Achr3G20220_001, GSMUA_Achr3G20260_001, GSMUA_Achr3G20330_001, GSMUA_Achr3G20350_001, GSMUA_Achr3G20360_001, GSMUA_Achr3G20510_001, GSMUA_Achr3G20820_001, GSMUA_Achr3G20860_001, GSMUA_Achr3G20910_001, GSMUA_Achr3G21020_001, GSMUA_Achr3G21090_001, GSMUA_Achr3G21110_001, GSMUA_Achr3G21120_001, GSMUA_Achr3G21140_001, GSMUA_Achr3G21150_001, GSMUA_Achr3G21160_001, GSMUA_Achr3G21190_001, GSMUA_Achr3G21250_001, GSMUA_Achr3G21290_001, GSMUA_Achr3G21350_001, GSMUA_Achr3G21530_001,
GSMUA_Achr3G21650_001, GSMUA_Achr3G21700_001, GSMUA_Achr3G21740_001, GSMUA_Achr3G21750_001, GSMUA_Achr3G21780_001, GSMUA_Achr3G21940_001, GSMUA_Achr3G21960_001, GSMUA_Achr3G22000_001, GSMUA_Achr3G22140_001, GSMUA_Achr3G22150_001, GSMUA_Achr3G22190_001, GSMUA_Achr3G22230_001, GSMUA_Achr3G22450_001, GSMUA_Achr3G22510_001, GSMUA_Achr3G22600_001, GSMUA_Achr3G22680_001, GSMUA_Achr3G22690_001, GSMUA_Achr3G22720_001, GSMUA_Achr3G22730_001, GSMUA_Achr3G22810_001, GSMUA_Achr3G22860_001, GSMUA_Achr3G22890_001, GSMUA_Achr3G22900_001, GSMUA_Achr3G22940_001, GSMUA_Achr3G22970_001,
GSMUA_Achr3G23100_001, GSMUA_Achr3G23160_001, GSMUA_Achr3G23280_001, GSMUA_Achr3G23290_001, GSMUA_Achr3G23340_001, GSMUA_Achr3G23560_001, GSMUA_Achr3G23570_001, GSMUA_Achr3G23630_001, GSMUA_Achr3G23700_001, GSMUA_Achr3G23850_001, GSMUA_Achr3G23870_001, GSMUA_Achr3G23890_001, GSMUA_Achr3G23960_001, GSMUA_Achr3G23963_001, GSMUA_Achr3G23990_001, GSMUA_Achr3G24060_001, GSMUA_Achr3G24070_001, GSMUA_Achr3G24100_001, GSMUA_Achr3G24130_001, GSMUA_Achr3G24230_001, GSMUA_Achr3G24340_001, GSMUA_Achr3G24460_001, GSMUA_Achr3G24770_001, GSMUA_Achr3G24800_001, GSMUA_Achr3G24840_001,
GSMUA_Achr3G24850_001, GSMUA_Achr3G24860_001, GSMUA_Achr3G24920_001, GSMUA_Achr3G24930_001, GSMUA_Achr3G25030_001, GSMUA_Achr3G25110_001, GSMUA_Achr3G25160_001, GSMUA_Achr3G25180_001, GSMUA_Achr3G25260_001, GSMUA_Achr3G25320_001, GSMUA_Achr3G25560_001, GSMUA_Achr3G25590_001, GSMUA_Achr3G25620_001, GSMUA_Achr3G25630_001, GSMUA_Achr3G25650_001, GSMUA_Achr3G25770_001, GSMUA_Achr3G25790_001, GSMUA_Achr3G25910_001, GSMUA_Achr3G25930_001, GSMUA_Achr3G26030_001, GSMUA_Achr3G26040_001, GSMUA_Achr3G26050_001, GSMUA_Achr3G26100_001, GSMUA_Achr3G26170_001, GSMUA_Achr3G26250_001,
GSMUA_Achr3G26260_001, GSMUA_Achr3G26350_001, GSMUA_Achr3G26360_001, GSMUA_Achr3G26390_001, GSMUA_Achr3G26400_001, GSMUA_Achr3G26470_001, GSMUA_Achr3G26480_001, GSMUA_Achr3G26540_001, GSMUA_Achr3G26550_001, GSMUA_Achr3G26580_001, GSMUA_Achr3G26640_001, GSMUA_Achr3G26700_001, GSMUA_Achr3G26720_001, GSMUA_Achr3G26750_001, GSMUA_Achr3G26760_001, GSMUA_Achr3G26770_001, GSMUA_Achr3G26900_001, GSMUA_Achr3G26920_001, GSMUA_Achr3G26990_001, GSMUA_Achr3G27160_001, GSMUA_Achr3G27180_001, GSMUA_Achr3G27280_001, GSMUA_Achr3G27470_001, GSMUA_Achr3G27500_001, GSMUA_Achr3G27560_001,
GSMUA_Achr3G27660_001, GSMUA_Achr3G27670_001, GSMUA_Achr3G27870_001, GSMUA_Achr3G27990_001, GSMUA_Achr3G28090_001, GSMUA_Achr3G28150_001, GSMUA_Achr3G28220_001, GSMUA_Achr3G28270_001, GSMUA_Achr3G28420_001, GSMUA_Achr3G28470_001, GSMUA_Achr3G28500_001, GSMUA_Achr3G28510_001, GSMUA_Achr3G28860_001, GSMUA_Achr3G28880_001, GSMUA_Achr3G29032_001, GSMUA_Achr3G29080_001, GSMUA_Achr3G29100_001, GSMUA_Achr3G29110_001, GSMUA_Achr3G29134_001, GSMUA_Achr3G29180_001, GSMUA_Achr3G29220_001, GSMUA_Achr3G29260_001, GSMUA_Achr3G29290_001, GSMUA_Achr3G29320_001, GSMUA_Achr3G29340_001,
GSMUA_Achr3G29380_001, GSMUA_Achr3G29470_001, GSMUA_Achr3G29550_001, GSMUA_Achr3G29710_001, GSMUA_Achr3G29830_001, GSMUA_Achr3G29840_001, GSMUA_Achr3G29860_001, GSMUA_Achr3G29940_001, GSMUA_Achr3G29980_001, GSMUA_Achr3G30020_001, GSMUA_Achr3G30090_001, GSMUA_Achr3G30140_001, GSMUA_Achr3G30150_001, GSMUA_Achr3G30220_001, GSMUA_Achr3G30400_001, GSMUA_Achr3G30450_001, GSMUA_Achr3G30710_001, GSMUA_Achr3G30770_001, GSMUA_Achr3G30790_001, GSMUA_Achr3G30810_001, GSMUA_Achr3G30840_001, GSMUA_Achr3G30960_001, GSMUA_Achr3G30980_001, GSMUA_Achr3G31110_001, GSMUA_Achr3G31320_001

Regulon: GSMUA_Achr3G21790_001 targets
